Path2Models BMID000000140991: alpha-Linolenic acid metabolism
Organism: Schistosoma mansoni
4 reactions and 3 genes.
The model assigns no subsystems; reactions are grouped by the KEGG pathway of their KEGG reaction, so a group may be only a fragment of its pathway. Arrows are two-way because the pipeline did not curate directions.

1. R07861 (MNXR60537_i), EC 1.14.19.-
   2 H2O + stearidonate + an oxidized electron acceptor ⇌ AH2 + dioxygen + alpha-linolenate  (intracellular)
   Genes: Smp_132740
   KEGG R07861

2. R07859 (MNXR48832_i), EC 3.1.1.4
   alpha-linolenate + 1-acylglycerophosphocholine ⇌ a 1,2-diacyl-sn-glycero-3-phosphocholine + H2O  (intracellular)
   Genes: Smp_133290
   KEGG R07859

3. R07860 (MNXR60536_i), EC 3.1.1.32
   2-acylglycerophosphocholine + alpha-linolenate ⇌ a 1,2-diacyl-sn-glycero-3-phosphocholine + H2O  (intracellular)
   Genes: Smp_133290
   KEGG R07860

4. R07869 (MNXR17629_i), EC 1.13.11.12
   dioxygen + alpha-linolenate ⇌ (9Z,11E,13S,15Z)-13-hydroperoxyoctadeca-9,11,15-trienoate  (intracellular)
   Genes: MetaCyc_SMP_034020_MONOMER
   KEGG R07869

Genes: Smp_133290, Smp_132740, MetaCyc_SMP_034020_MONOMER